Lysine degradation - Mycolicibacter minnesotensis
KEGG pathway mmin00310
Organism: Mycolicibacter minnesotensis (Prokaryotes > Bacteria > Actinomycetota > Mycolicibacter)
The steps and any description are KEGG's general ones. This genome's genes are matched to them by orthology.
Class: Metabolism > Amino acid metabolism

Reactions:
  5-Aminopentanoate <=> 5-Oxopentanoate. 5-Aminopentanoate + 2-Oxoglutarate <=> 5-Oxopentanoate + L-Glutamate (R02274, EC 2.6.1.48). Catalysed by 4-aminobutyrate aminotransferase / (S)-3-amino-2-methylpropionate transaminase / 5-aminovalerate transaminase: gabT (MMIN_00710).
  5-Oxopentanoate <=> Glutarate. 5-Oxopentanoate + NAD+ + H2O <=> Glutarate + NADH + H+ (R02401, EC 1.2.1.20). Catalysed by succinate-semialdehyde dehydrogenase / glutarate-semialdehyde dehydrogenase: gabD2_1 (MMIN_11750), gabD1 (MMIN_19520).
  Glutaryl-CoA => Crotonoyl-CoA. Glutaryl-CoA + Electron-transferring flavoprotein <=> Crotonoyl-CoA + Reduced electron-transferring flavoprotein + CO2 (R02488, EC 1.3.8.6). Catalysed by glutaryl-CoA dehydrogenase: fadE7 (MMIN_20890).
  Crotonoyl-CoA => (S)-3-Hydroxybutanoyl-CoA. (S)-3-Hydroxybutanoyl-CoA <=> Crotonoyl-CoA + H2O (R03026, EC 4.2.1.17). Catalysed by enoyl-CoA hydratase: echA17 (MMIN_04740), echA8 (MMIN_26590), echA14 (MMIN_30120), MMIN_38430; 3-hydroxyacyl-CoA dehydrogenase / enoyl-CoA hydratase / 3-hydroxybutyryl-CoA epimerase: fadB (MMIN_23930).
  (S)-3-Hydroxybutanoyl-CoA <=> Acetoacetyl-CoA. (S)-3-Hydroxybutanoyl-CoA + NAD+ <=> Acetoacetyl-CoA + NADH + H+ (R01975, EC 1.1.1.35). Catalysed by 3-hydroxyacyl-CoA dehydrogenase / enoyl-CoA hydratase / 3-hydroxybutyryl-CoA epimerase: fadB.
  Acetoacetyl-CoA => Acetyl-CoA. 2 Acetyl-CoA <=> CoA + Acetoacetyl-CoA (R00238, EC 2.3.1.9). Catalysed by acetyl-CoA C-acetyltransferase: ltp3 (MMIN_11870), fadA2 (MMIN_19600), fadA (MMIN_23920), MMIN_25260, MMIN_26630, MMIN_29240, MMIN_35330, MMIN_35980.
  Enzyme N6-(dihydrolipoyl)lysine => Enzyme N6-(lipoyl)lysine. Enzyme N6-(dihydrolipoyl)lysine + NAD+ <=> Enzyme N6-(lipoyl)lysine + NADH + H+ (R07618, EC 1.8.1.4). Catalysed by dihydrolipoyl dehydrogenase: lpdA (MMIN_21620).
  4-Trimethylammoniobutanal => 4-Trimethylammoniobutanoate. 4-Trimethylammoniobutanal + NAD+ + H2O <=> 4-Trimethylammoniobutanoate + NADH + H+ (R03283, EC 1.2.1.3). Catalysed by aldehyde dehydrogenase (NAD+): MMIN_04620, MMIN_06820, MMIN_10560, aldA (MMIN_11300), MMIN_19340.

Compounds on the reference map, across all species:
Acetyl-CoA; 2-Oxoglutarate; Glycine; Succinate; L-Lysine; Thiamin diphosphate; Butanoyl-CoA; Acetoacetate; 2-Oxoadipate; Acetoacetyl-CoA; L-Pipecolate; 5-Aminopentanoate; N6-(L-1,3-Dicarboxypropyl)-L-lysine; (S)-2,3,4,5-Tetrahydropyridine-2-carboxylate; Carnitine; Glutarate; Glutaryl-CoA; D-Lysine; Crotonoyl-CoA; L-2-Aminoadipate; 5-Aminopentanamide; (R)-2-Hydroxyglutarate; (3S)-3,6-Diaminohexanoate; (S)-3-Hydroxybutanoyl-CoA; 4-Trimethylammoniobutanal; 4-Trimethylammoniobutanoate; (3S,5S)-3,5-Diaminohexanoate; Procollagen 5-hydroxy-L-lysine; (3S)-3-Hydroxy-N6,N6,N6-trimethyl-L-lysine; Cadaverine; Protein lysine; N6-Acetyl-L-lysine; 5-Acetamidopentanoate; (S)-2-Hydroxyglutarate; 6-Amino-2-oxohexanoate; 5-Oxopentanoate; 5-Phosphooxy-L-lysine; (S)-5-Amino-3-oxohexanoic acid; N6,N6,N6-Trimethyl-L-lysine; D-Lysopine; L-2-Aminoadipate 6-semialdehyde; Delta1-Piperideine-2-carboxylate; 5-(D-Galactosyloxy)-L-lysine-procollagen; (2R,5S)-2,5-Diaminohexanoate; L-3-Aminobutyryl-CoA; Protein N6-methyl-L-lysine; Protein N6,N6-dimethyl-L-lysine; Protein N6,N6,N6-trimethyl-L-lysine; 6-Acetamido-2-oxohexanoate; 2-Amino-5-oxohexanoate; [Dihydrolipoyllysine-residue succinyltransferase] S-glutaryldihydrolipoyllysine; 5-Aminopentanal; Enzyme N6-(lipoyl)lysine; Enzyme N6-(dihydrolipoyl)lysine; L-Hydroxylysine; 4-Carboxy-1-hydroxybutyryl-ThPP

Related pathways:
  Citrate cycle (TCA cycle); Lysine biosynthesis; Biotin metabolism
